Photobacterium_phosphoreum_S49_bc44_testmultiplegenomes (TheMEMOLab/SalmonMicrobialGenomeAtlas_SMGA): Pyruvate metabolism
Organism: Photobacterium phosphoreum
12 reactions and 19 genes.
The model file names no subsystems; reactions are grouped by the subsystem or pathway that their identifiers have in BiGG, VMH, KEGG or MetaCyc, so a group may be only a fragment of its pathway.

1. Acetyl phosphate phosphohydrolase (R_rxn00227), EC 3.6.1.7
   H2O + Acetyl phosphate => H+ + Phosphate + Acetate  (cytosol)
   Genes: Photobacterium_phosphoreum_S49_bc44__testmultiplegenomes.RAST.CDS.3285 or Photobacterium_phosphoreum_S49_bc44__testmultiplegenomes.RAST.CDS.4363

2. phosphate oxaloacetate carboxy lyase adding phosphatephosphoenolpyruvate forming (R_rxn00251), EC 4.1.1.31
   H+ + Phosphate + Oxaloacetate <=> H2O + CO2 + Phosphoenolpyruvate  (cytosol)
   Genes: Photobacterium_phosphoreum_S49_bc44__testmultiplegenomes.RAST.CDS.2146 or Photobacterium_phosphoreum_S49_bc44__testmultiplegenomes.RAST.CDS.2147

3. S lactaldehyde NAD plus oxidoreductase (R_rxn01053), EC 1.2.1.-, 1.2.1.21, 1.2.1.22
   H2O + NAD+ + L-Lactaldehyde <=> 2 H+ + NADH + L-Lactate  (cytosol)
   Genes: Photobacterium_phosphoreum_S49_bc44__testmultiplegenomes.RAST.CDS.4140

4. S Lactoylglutathione hydrolase (R_rxn01274), EC 3.1.2.6
   H2O + lgt_S => H+ + Reduced glutathione + D-Lactate  (cytosol)
   Genes: Photobacterium_phosphoreum_S49_bc44__testmultiplegenomes.RAST.CDS.2623 or Photobacterium_phosphoreum_S49_bc44__testmultiplegenomes.RAST.CDS.2622

5. S Lactoylglutathione methylglyoxal lyase isomerizing (R_rxn01834), EC 4.4.1.5
   lgt_S <=> Reduced glutathione + Methylglyoxal  (cytosol)
   Genes: Photobacterium_phosphoreum_S49_bc44__testmultiplegenomes.RAST.CDS.3319 or Photobacterium_phosphoreum_S49_bc44__testmultiplegenomes.RAST.CDS.4734

6. Lactaldehyde NAD plus oxidoreductase (R_rxn01831), EC 1.1.1.21, 1.1.1.78, 1.1.1.79
   NAD+ + D-Lactaldehyde <=> H+ + NADH + Methylglyoxal  (cytosol)
   Genes: Photobacterium_phosphoreum_S49_bc44__testmultiplegenomes.RAST.CDS.1563

7. Lactate NAD plus oxidoreductase (R_rxn00500), EC 1.1.1.28
   NAD+ + D-Lactate <=> H+ + Pyruvate + NADH  (cytosol)
   Genes: Photobacterium_phosphoreum_S49_bc44__testmultiplegenomes.RAST.CDS.3084

8. S Lactate ferricytochrome c 2 oxidoreductase (R_rxn00145), EC 1.1.2.3
   2 H+ + Pyruvate + 2 Ferrocytochrome c-553 => 2 Ferricytochrome c-553 + L-Lactate  (cytosol)
   Genes: Photobacterium_phosphoreum_S49_bc44__testmultiplegenomes.RAST.CDS.198

9. ATP pyruvate water phosphotransferase (R_rxn00147), EC 2.7.9.2
   ATP + H2O + Pyruvate => 3 H+ + Phosphate + AMP + Phosphoenolpyruvate  (cytosol)
   Genes: Photobacterium_phosphoreum_S49_bc44__testmultiplegenomes.RAST.CDS.423 or Photobacterium_phosphoreum_S49_bc44__testmultiplegenomes.RAST.CDS.464

10. Acetyl CoA formate C acetyltransferase (R_rxn00157), EC 2.3.1.54
   Pyruvate + CoA => Acetyl-CoA + Formate  (cytosol)
   Genes: Photobacterium_phosphoreum_S49_bc44__testmultiplegenomes.RAST.CDS.2746

11. acetyl CoA glyoxylate C acetyltransferase thioester hydrolysing carboxymethyl forming (R_rxn00330), EC 2.3.3.9, 4.1.3.2
   H2O + Acetyl-CoA + Glyoxylate => H+ + CoA + L-Malate  (cytosol)
   Genes: Photobacterium_phosphoreum_S49_bc44__testmultiplegenomes.RAST.CDS.1249

12. S malate NAD plus oxidoreductase decarboxylating (R_rxn00159), EC 1.1.1.38, 1.1.1.39
   NAD+ + L-Malate => CO2 + Pyruvate + NADH  (cytosol)
   Genes: Photobacterium_phosphoreum_S49_bc44__testmultiplegenomes.RAST.CDS.340 or Photobacterium_phosphoreum_S49_bc44__testmultiplegenomes.RAST.CDS.4006 or Photobacterium_phosphoreum_S49_bc44__testmultiplegenomes.RAST.CDS.339

Genes: Photobacterium_phosphoreum_S49_bc44__testmultiplegenomes.RAST.CDS.198, Photobacterium_phosphoreum_S49_bc44__testmultiplegenomes.RAST.CDS.423, Photobacterium_phosphoreum_S49_bc44__testmultiplegenomes.RAST.CDS.464, Photobacterium_phosphoreum_S49_bc44__testmultiplegenomes.RAST.CDS.2746, Photobacterium_phosphoreum_S49_bc44__testmultiplegenomes.RAST.CDS.340, Photobacterium_phosphoreum_S49_bc44__testmultiplegenomes.RAST.CDS.4006, Photobacterium_phosphoreum_S49_bc44__testmultiplegenomes.RAST.CDS.339, Photobacterium_phosphoreum_S49_bc44__testmultiplegenomes.RAST.CDS.3285, Photobacterium_phosphoreum_S49_bc44__testmultiplegenomes.RAST.CDS.4363, Photobacterium_phosphoreum_S49_bc44__testmultiplegenomes.RAST.CDS.2146, Photobacterium_phosphoreum_S49_bc44__testmultiplegenomes.RAST.CDS.2147, Photobacterium_phosphoreum_S49_bc44__testmultiplegenomes.RAST.CDS.1249, Photobacterium_phosphoreum_S49_bc44__testmultiplegenomes.RAST.CDS.3084, Photobacterium_phosphoreum_S49_bc44__testmultiplegenomes.RAST.CDS.4140, Photobacterium_phosphoreum_S49_bc44__testmultiplegenomes.RAST.CDS.2623, Photobacterium_phosphoreum_S49_bc44__testmultiplegenomes.RAST.CDS.2622, Photobacterium_phosphoreum_S49_bc44__testmultiplegenomes.RAST.CDS.1563, Photobacterium_phosphoreum_S49_bc44__testmultiplegenomes.RAST.CDS.3319, Photobacterium_phosphoreum_S49_bc44__testmultiplegenomes.RAST.CDS.4734